Ether lipid metabolism - Spermophilus citellus (European ground squirrel)
KEGG pathway scil00565
Organism: Spermophilus citellus (European ground squirrel)
The steps and any description are KEGG's general ones. This genome's genes are matched to them by orthology.
Only part of this genome's gene assignments is listed here.
Class: Metabolism > Lipid metabolism

Reactions:
  1-(1-Alkenyl)-sn-glycero-3-phosphocholine => sn-Glycero-3-phosphocholine. 1-(1-Alkenyl)-sn-glycero-3-phosphocholine + H2O <=> Aldehyde + sn-Glycero-3-phosphocholine (R02745, EC 3.3.2.2). Catalysed by alkenylglycerophosphocholine hydrolase: TMEM86A (308640693).
  sn-Glycero-3-phosphoethanolamine => 1-(1-Alkenyl)-sn-glycero-3-phosphoethanolamine. 1-(1-Alkenyl)-sn-glycero-3-phosphoethanolamine + H2O <=> Aldehyde + sn-Glycero-3-phosphoethanolamine (R03415, EC 3.3.2.2). Catalysed by alkenylglycerophosphocholine hydrolase: TMEM86A.
  1-(1-Alkenyl)-sn-glycero-3-phosphoethanolamine => O-1-Alk-1-enyl-2-acyl-sn-glycero-3-phosphoethanolamine. Acyl-CoA + 1-(1-Alkenyl)-sn-glycero-3-phosphoethanolamine <=> CoA + O-1-Alk-1-enyl-2-acyl-sn-glycero-3-phosphoethanolamine (R04413, EC 2.3.1.121). Catalysed by lysophospholipid acyltransferase: LPCAT4 (308646676).
  O-1-Alk-1-enyl-2-acyl-sn-glycero-3-phosphoethanolamine => 1-(1-Alkenyl)-sn-glycero-3-phosphoethanolamine. O-1-Alk-1-enyl-2-acyl-sn-glycero-3-phosphoethanolamine + H2O <=> 1-(1-Alkenyl)-sn-glycero-3-phosphoethanolamine + Carboxylate (R07379, EC 3.1.1.4). Catalysed by secretory phospholipase A2: PLA2G12B (308634737), PLA2G1B (308645522), PLA2G12A (308654612), PLA2G2F (308655583), PLA2G5 (308656180), PLA2G2E (308656183); phospholipase B1, membrane-associated: PLB1 (308632118); cytosolic phospholipase A2: PLA2G4E (308647028), PLA2G4D (308648204), PLA2G4F (308648354), PLA2G4A (308652075); calcium-independent phospholipase A2: PLA2G6 (308657740).
  1-(1-Alkenyl)-sn-glycero-3-phosphoethanolamine => 1-(1-Alkenyl)-sn-glycerol. 1-(1-Alkenyl)-sn-glycero-3-phosphoethanolamine + H2O <=> 1-(1-Alkenyl)-sn-glycerol + Ethanolamine phosphate (R07380, EC 3.1.4.-). Catalysed by ectonucleotide pyrophosphatase/phosphodiesterase family member 6: ENPP6 (308635246).
  1-(1-Alkenyl)-sn-glycero-3-phosphoethanolamine => 1-(1-Alkenyl)-sn-glycero-3-phosphate. 1-(1-Alkenyl)-sn-glycero-3-phosphoethanolamine + H2O <=> 1-(1-Alkenyl)-sn-glycero-3-phosphate + Ethanolamine (R07388, EC 3.1.4.39). Catalysed by ectonucleotide pyrophosphatase/phosphodiesterase family member 2: ENPP2 (308633595); lysophospholipase D: GDPD1 (308635688), GDPD3 (308650908).
  O-1-Alk-1-enyl-2-acyl-sn-glycero-3-phosphoethanolamine => 2-Acyl-1-(1-alkenyl)-sn-glycero-3-phosphate. O-1-Alk-1-enyl-2-acyl-sn-glycero-3-phosphoethanolamine + H2O <=> 2-Acyl-1-(1-alkenyl)-sn-glycero-3-phosphate + Ethanolamine (R07385, EC 3.1.4.4). Catalysed by phospholipase D1/2: PLD2 (308635809), PLD1 (308652776); phospholipase D3/4: PLD3 (308638225), PLD4 (308647273).
  2-Acetyl-1-alkyl-sn-glycero-3-phosphocholine => 1-Organyl-2-lyso-sn-glycero-3-phosphocholine. 2-Acetyl-1-alkyl-sn-glycero-3-phosphocholine + H2O <=> 1-Organyl-2-lyso-sn-glycero-3-phosphocholine + Acetate (R04452, EC 3.1.1.47). Catalysed by platelet-activating factor acetylhydrolase IB subunit beta/gamma: PAFAH1B3 (308637405), PAFAH1B2 (308640733).
  1-Organyl-2-lyso-sn-glycero-3-phosphocholine => 2-Acetyl-1-alkyl-sn-glycero-3-phosphocholine. Acetyl-CoA + 1-Organyl-2-lyso-sn-glycero-3-phosphocholine <=> CoA + 2-Acetyl-1-alkyl-sn-glycero-3-phosphocholine (R03437, EC 2.3.1.67). Catalysed by lysophospholipid acyltransferase: LPCAT4.
  1-Radyl-2-acyl-sn-glycero-3-phosphocholine => 1-Organyl-2-lyso-sn-glycero-3-phosphocholine. 1-Radyl-2-acyl-sn-glycero-3-phosphocholine + H2O <=> 1-Organyl-2-lyso-sn-glycero-3-phosphocholine + Carboxylate (R07387, EC 3.1.1.4). Catalysed by secretory phospholipase A2: PLA2G12B, PLA2G1B, PLA2G12A, PLA2G2F, PLA2G5, PLA2G2E; phospholipase B1, membrane-associated: PLB1; cytosolic phospholipase A2: PLA2G4E, PLA2G4D, PLA2G4F, PLA2G4A; calcium-independent phospholipase A2: PLA2G6.
  2-Acyl-1-alkyl-sn-glycero-3-phosphate => 1-Alkyl-2-acylglycerol. 2-Acyl-1-alkyl-sn-glycero-3-phosphate + H2O <=> 1-Alkyl-2-acylglycerol + Orthophosphate (R04162, EC 3.1.3.4). Catalysed by phospholipid phosphatase: PLPP2 (308643678), PLPP1 (308656062), PLPP3 (308657337).
  Galactosyl-1-alkyl-2-acylglycerol => Seminolipid. 3'-Phosphoadenylyl sulfate + Galactosyl-1-alkyl-2-acylglycerol <=> Adenosine 3',5'-bisphosphate + Seminolipid (R10805, EC 2.8.2.11). Catalysed by galactosylceramide sulfotransferase: GAL3ST1 (308645757).
